Protein lipoylation via exogenous pathway in Periconia macrospinosa

Class: Protein modification. Proteins placed by automatic annotation (unreviewed entries).

Other members. Genes: DM02DRAFT_513606 (A0A2V1EC72)
